A KEGG organism pathway
Organism: Anguilla rostrata (American eel) (Eukaryotes > Animals > Fishes > other Teleostei)
Genes are placed on KEGG's reference pathway by orthology. The organism may not use every step.

Interactions and regulation (reference wiring, genes placed by orthology)
- Key: -> activation, -| inhibition, => induced expression, =| repressed expression, --- binding, -+- dissociation, ..> indirect effect, -/- lost interaction, ... state change.
- 3',5'-Cyclic AMP -> prkacba/135243560 [PKA]/135248655 [PKA]
- prkacba/135243560 [PKA]/135248655 [PKA] phosphorylates rap1aa/135237566 [RAP1A]
- rap1aa/135237566 [RAP1A] -> braf/135258771 [BRAF]
- braf/135258771 [BRAF] phosphorylates map2k1 and map2k2b/map2k2a
- map2k2b/map2k2a phosphorylates mapk1/mapk3/135249216 [ERK]
- mapk1/mapk3/135249216 [ERK] --- lamtor3
- mapk1/mapk3/135249216 [ERK] phosphorylates maptb/mapta, pla2g4ab/pla2g4aa/135238601 [PLA2G4], mknk2b/mknk1/135256845 [MKNK], rps6ka1 group (rps6ka1, rps6ka2, rps6kal, 135262910 [RPS6KA], 135263112 [RPS6KA]), elk1 and elk4/135235218 [ELK4]
- lamtor3 --- map2k1; map2k2b/map2k2a
- map2k1 phosphorylates mapk1/mapk3/135249216 [ERK]
- rps6ka1 group phosphorylates atf4b/atf4a
- mknk2b/mknk1/135256845 [MKNK] phosphorylates atf4b/atf4a
- Diacylglycerol -> prkcba group (prkcba, prkcg, 135249032 [PRKCA], 135243089 [PRKCB]); prkacba/135243560 [PKA]/135248655 [PKA]
- prkcba group phosphorylates nras group (nras, mrasa, zgc:55558, 135246137 [KRAS], 135241950 [RRAS2]) and raf1b
- nras group -> braf/135258771 [BRAF]; raf1b; araf
- nras group is linked to map3k1/135233543 [MAP3K1] (relation type not given)
- araf -> map2k1; map2k2b/map2k2a (phosphorylation)
- raf1b phosphorylates map2k1 and map2k2b/map2k2a
- map3k1/135233543 [MAP3K1] phosphorylates chuk/ikbkb/ikbkg, map2k1 and map2k2b/map2k2a
- chuk/ikbkb/ikbkg ..> nfkb2 group (nfkb2, rela, 135247490 [NFKB2], 135263556 [RELA])
- cacna1bb group (cacna1bb, cacna1ba, cacna1c, cacna1ea, cacna1fb, cacna1g, cacna1sa, cacna2d2a, cacna2d3a, cacna2d4a, cacnb2a, cacng2a, cacng6b, cacng7b, cacng8b, 135238129 [CACNA1F], 135234879 [CACNA1S], 135237128 [CACNA2D2], 135238567 [CACNA2D3], 135261127 [CACNB2], 135249034 [CACNG1], 135243039 [CACNG2], 135248251 [CACNG3], 135249031 [CACNG4], 135249030 [CACNG5], 135261563 [CACNG6], 135261566 [CACNG7], 135261564 [CACNG8]) is linked to rasgrf1/rasgrf2b/135239485 [RASGRF2] and rasgrp3 via Calcium cation
- rasgrp3 -> nras group
- rasgrf1/rasgrf2b/135239485 [RASGRF2] -> nras group
- tgfa group (tgfa, fgf2, fgf5, fgf19, fgf23, ngfb, bdnf, ntf3, igf1, pdgfd, pdgfc, csf1a, kitlga, vegfba, vegfab, vegfaa, pgfb, vegfc, angpt1, angpt2a, angpt2b, efna5b, efna2a, efna3b, efna1b, 135233505 [EREG], 135262542 [FGF1], 135254560 [FGF2], 135245592 [FGF23], 135234970 [NGFB], 135245868 [NTF3], 135243027 [INS], 135246104 [IGF1], 135243511 [PDGFA], 135249275 [PDGFA], 135254830 [PDGFC_D], 135234157 [CSF1], 135245797 [KITLG], 135257079 [PGF], 135249854 [VEGFC_D], 135260491 [ANGPT1], 135239518 [EFNA], 135258123 [EFNA], 135261885 [EFNA], 135261898 [EFNA], 135261900 [EFNA], si:dkey-246i14.3, 135233602 [GDNF], 135252503 [ARTN], 135249520 [PSPN]) -> egfra group (egfra, erbb2, fgfr1b, fgfr1a, fgfr2, fgfr3, fgfr4, ntrk1, ntrk2a, insrb, igf1ra, pdgfra, pdgfrb, csf1ra, kita, kitb, flt3, kdrl, flt1, flt4, kdr, met, tek, ret, 135252421 [EGFR], 135237602 [ERBB3], 135251772 [ERBB4], 135250267 [FGFR4], 135239563 [NTRK2], 135258087 [INSR], 135254961 [IGF1R], 135263605 [PDGFRB], 135263606 [CSF1R], 135246050 [MET], 135233644 [TEK], 135237744 [EPHA2])
- gna12a group (gna12a, gng12b, gng12a, 135248192 [GNA12], 135244250 [GNG12]) -> 135236968 [RASA2]
- 135236968 [RASA2] -| nras group
- sos2/135245017 [SOS] --- 135243201 [GRB2]
- sos2/135245017 [SOS] -> nras group
- 135243201 [GRB2] --- egfra group
- 135262521 [NF1] -| nras group
- rasa1b/135233191 [RASA1] -| nras group
- ptprr group (ptprr, ptpn5, 135242147 [PTPN5], 135234851 [PTPN7]) -| mapk1/mapk3/135249216 [ERK] (dephosphorylation)
- dusp1 group (dusp1, dusp4, dusp6, dusp10, 135245546 [DUSP6]) -| mapk1/mapk3/135249216 [ERK] (dephosphorylation)
- hspa8/135236533 [HSPA1_6_8] -| mapk10 group (mapk10, mapk8a, mapk8b, mapk9, 135263627 [JNK])
- mapk10 group --- crk
- mapk10 group phosphorylates june group (june, jun, 135251121 [FOS], 135257092 [FOS], 135257093 [FOS]), elk1 and tp53/135251404 [TP53]
- mapk10 group -| nfatc1 (phosphorylation)
- ppp3r1b/135245063 [PPP3R] dephosphorylates nfatc1
- the complex of elk4/135235218 [ELK4] + elk1 => 135251121 [FOS]/135257092 [FOS]/135257093 [FOS]
- cdc42 group (cdc42, cdc42l, rac2, 135235209 [CDC42], 135261546 [CDC42]) -> map3k1/135233543 [MAP3K1]; pak1 group (pak1, pak2b, 135263172 [PAK1], 135256759 [PAK2])
- pak1 group phosphorylates map3k2 group (map3k2, map3k3, map3k22, 135260947 [MAP3K3])
- 135241212 [MAP4K4]/si:zfos-2326c3.2/135251920 [MAP4K4] phosphorylates map3k1/135233543 [MAP3K1]
- map3k9/map3k10/map3k21 phosphorylates map2k7
- map2k7 phosphorylates mapk10 group
- map3k8 phosphorylates map3k14a/135243007 [MAP3K14], chuk/ikbkb/ikbkg, map2k1 and map2k2b/map2k2a
- map3k14a/135243007 [MAP3K14] ..> nfkb2 group
- map3k14a/135243007 [MAP3K14] phosphorylates chuk/ikbkb/ikbkg
- 135241814 [MAPK8IP1] --- mapk10 group; map2k7
- dusp4/dusp10 -| mapk10 group; mapk13 group (mapk13, mapk12a, mapk11, zgc:171775, 135234858 [P38], 135238158 [P38]) (dephosphorylation)
- mapk13 group phosphorylates atf2/135240608 [ATF2], elk1, tp53/135251404 [TP53], elk4/135235218 [ELK4], ddit3, mef2cb/mef2ca, mapkapk5, mapkapk2a group (mapkapk2a, mapkapk3, 135233970 [MAPKAPK2], 135234251 [MAPKAPK3]), rps6ka5/rps6ka4 and cdc25b
- rps6ka5/rps6ka4 phosphorylates atf4b/atf4a
- mapkapk2a group phosphorylates hspb1 group (hspb1, 135235503 [HSPB1], 135239587 [HSPB1], si:dkey-1k23.3) and atf4b/atf4a
- mapkapk5 phosphorylates hspb1 group
- mecom -| mapk10 group
- il1b/135264665 [IL1B] -> 135251925 [IL1R1]/135235674 [IL1RAP]
- 135251925 [IL1R1]/135235674 [IL1RAP] -> myd88
- myd88 -> irak1/irak4
- irak1/irak4 -> traf6 (indirect effect)
- traf6 --- tab1
- tab1 -> map3k7/135253680 [MAP3K7]
- map3k7/135253680 [MAP3K7] phosphorylates map3k14a/135243007 [MAP3K14], chuk/ikbkb/ikbkg, map2k6 and nlk2/nlk1/135262776 [NLK]
- map2k6 phosphorylates mapk13 group
- faslg -> fas
- fas -> daxx
- daxx -> map3k5/si:ch211-1i11.3
- map3k5/si:ch211-1i11.3 phosphorylates map2k6
- tgfb5 group (tgfb5, tgfb2, tgfb3, 135256902 [TGFB2], 135257088 [TGFB3]) -> tgfbr2l group (tgfbr2l, tgfbr2b, 135261420 [TGFBR2], 135260662 [TGFBR1])
- tgfbr2l group -> daxx
- tnfrsf1a is linked to tradd (relation type not given)
- tradd -> casp3a/casp3b (indirect effect)
- casp3a/casp3b -> 135237422 [STK4]; pak1 group; map3k1/135233543 [MAP3K1]
- map3k20a phosphorylates map2k7
- 135257110 [AKT] -| map3k5/si:ch211-1i11.3 (phosphorylation)
- ptprr group -| mapk10 group; mapk13 group (dephosphorylation)
- gadd45aa group (gadd45aa, 135233434 [GADD45], 135239754 [GADD45], 135239838 [GADD45], 135252817 [GADD45]) -> map3k4
- map3k4 -> map2k6 (phosphorylation)
- tab2/135254801 [MAP3K7IP2] --- traf6
- tab2/135254801 [MAP3K7IP2] -> map3k7/135253680 [MAP3K7]
- ecsit --- traf6
- taok1a group (taok1a, taok3a, 135243835 [TAO], 135249180 [TAO]) -> map2k6 (phosphorylation)
- ppm1ba/135247525 [PPM1B] -| map3k7/135253680 [MAP3K7] (dephosphorylation)
- ppp5c -| map3k5/si:ch211-1i11.3 (dephosphorylation)
- mapk7 phosphorylates nr4a1/135237474 [NR4A1]

Genes
- casp3a (135254669): caspase 3 [K02187; EC 3.4.22.56]
- casp3b (135260029): caspase 3 [K02187; EC 3.4.22.56]
- daxx (135262091): death-associated protein 6 [K02308]
- 135234970: nerve growth factor, beta [K02582]
- ngfb (135238096): nerve growth factor, beta [K02582]
- 135249032: classical protein kinase C alpha type [K02677; EC 2.7.11.13]
- 135245017: son of sevenless [K03099]
- sos2 (135247428): son of sevenless [K03099]
- tnfrsf1a (135240635): tumor necrosis factor receptor superfamily member 1A [K03158]
- tradd (135254860): tumor necrosis factor receptor type 1-associated DEATH domain protein [K03171]
- traf6 (135242179): TNF receptor-associated factor 6 [K03175; EC 2.3.2.27]
- ntrk1 (135263232): neurotrophic tyrosine kinase receptor type 1 [K03176; EC 2.7.10.1]
- 135236533: heat shock cognate 70 kDa protein [K03283]
- hspa8 (135263289): heat shock cognate 71 kDa protein [K03283]
- 135243560: protein kinase A [K04345; EC 2.7.11.11]
- 135248655: protein kinase A [K04345; EC 2.7.11.11]
- prkacba (135253741): protein kinase A [K04345; EC 2.7.11.11]
- gna12a (135243177): guanine nucleotide-binding protein subunit alpha-12 [K04346]
- 135248192: guanine nucleotide-binding protein subunit alpha-12 [K04346]
- 135244250: guanine nucleotide-binding protein G(I)/G(S)/G(O) subunit gamma-12 [K04347]
- gng12b (135252490): guanine nucleotide-binding protein G(I)/G(S)/G(O) subunit gamma-12 [K04347]
- gng12a (135258355): guanine nucleotide-binding protein G(I)/G(S)/G(O) subunit gamma-12 [K04347]
- rasgrf1 (135241929): Ras-specific guanine nucleotide-releasing factor 1 [K04349]
- 135233191: Ras GTPase-activating protein 1 [K04352]
- rasa1b (135238872): Ras GTPase-activating protein 1 [K04352]
- rap1aa (135234999): Ras-related protein Rap-1A [K04353]
- 135237566: Ras-related protein Rap-1A [K04353]
- bdnf (135255057): brain-derived neurotrophic factor [K04355]
- 135245868: neurotrophin 3 [K04356]
- ntf3 (135259213): neurotrophin 3 [K04356]
- fgf5 (135264519): fibroblast growth factor 5 [K04358]
- 135243511: platelet-derived growth factor subunit A-like [K04359]
- 135249275: platelet-derived growth factor subunit A-like isoform X1 [K04359]
- ntrk2a (135233489): neurotrophic tyrosine kinase receptor type 2 [K04360; EC 2.7.10.1]
- 135239563: neurotrophic tyrosine kinase receptor type 2 [K04360; EC 2.7.10.1]
- 135252421: epidermal growth factor receptor [K04361; EC 2.7.10.1]
- egfra (135261047): epidermal growth factor receptor [K04361; EC 2.7.10.1]
- fgfr1b (135239583): fibroblast growth factor receptor 1 [K04362; EC 2.7.10.1]
- fgfr1a (135261262): fibroblast growth factor receptor 1 [K04362; EC 2.7.10.1]
- pdgfra (135254039): platelet-derived growth factor receptor alpha [K04363; EC 2.7.10.1]
- 135243201: growth factor receptor-bound protein 2 [K04364]
- braf (135245845): B-Raf proto-oncogene serine/threonine-protein kinase [K04365; EC 2.7.11.1]
- 135258771: B-Raf proto-oncogene serine/threonine-protein kinase [K04365; EC 2.7.11.1]
- raf1b (135238146): RAF proto-oncogene serine/threonine-protein kinase [K04366; EC 2.7.11.1]
- map2k1 (135242288): mitogen-activated protein kinase kinase 1 [K04368; EC 2.7.12.2]
- map2k2b (135251272): mitogen-activated protein kinase kinase 2 [K04369; EC 2.7.12.2]
- map2k2a (135252337): mitogen-activated protein kinase kinase 2 [K04369; EC 2.7.12.2]
- lamtor3 (135254546): ragulator complex protein LAMTOR3 [K04370]
- mapk1 (135233693): mitogen-activated protein kinase 1/3 [K04371; EC 2.7.11.24]
- mapk3 (135244003): mitogen-activated protein kinase 1/3 [K04371; EC 2.7.11.24]
- 135249216: mitogen-activated protein kinase 1/3 [K04371; EC 2.7.11.24]
- mknk2b (135252225): MAP kinase interacting serine/threonine kinase [K04372; EC 2.7.11.1]
- mknk1 (135252511): MAP kinase interacting serine/threonine kinase [K04372; EC 2.7.11.1]
- 135256845: MAP kinase interacting serine/threonine kinase [K04372; EC 2.7.11.1]
- rps6ka1 (135235825): ribosomal protein S6 kinase alpha-1/2/3/6 [K04373; EC 2.7.11.1]
- rps6ka2 (135244765): ribosomal protein S6 kinase alpha-1/2/3/6 [K04373; EC 2.7.11.1]
- rps6kal (135251188): ribosomal protein S6 kinase alpha-1/2/3/6 [K04373; EC 2.7.11.1]
- 135262910: ribosomal protein S6 kinase alpha-1/2/3/6 [K04373; EC 2.7.11.1]
- 135263112: ribosomal protein S6 kinase alpha-1/2/3/6 [K04373; EC 2.7.11.1]
- atf4b (135243234): cyclic AMP-dependent transcription factor ATF-4 [K04374]
- atf4a (135248805): cyclic AMP-dependent transcription factor ATF-4 [K04374]
- elk1 (135235271): ETS domain-containing protein Elk-1 [K04375]
- 135235218: ETS domain-containing protein Elk-4 [K04376]
- elk4 (135237666): ETS domain-containing protein Elk-4 [K04376]
- 135251121: protein c-Fos-like [K04379]
- 135257092: protein c-Fos-like isoform X1 [K04379]
- 135257093: protein c-Fos-like [K04379]
- maptb (135244104): microtubule-associated protein tau [K04380]
- mapta (135247851): microtubule-associated protein tau [K04380]
- 135251925: interleukin 1 receptor type I [K04386]
- tgfbr2l (135240807): TGF-beta receptor type-2 [K04388; EC 2.7.11.30]
- tgfbr2b (135259404): TGF-beta receptor type-2 [K04388; EC 2.7.11.30]
- 135261420: TGF-beta receptor type-2 [K04388; EC 2.7.11.30]
- faslg (135253805): tumor necrosis factor ligand superfamily member 6 [K04389]
- fas (135246278): tumor necrosis factor receptor superfamily member 6 [K04390]
- 135235209: cell division control protein 42 [K04393]
- cdc42 (135237152): cell division control protein 42 [K04393]
- cdc42l (135240895): cell division control protein 42 [K04393]
- 135261546: cell division control protein 42 [K04393]
- 135233434: growth arrest and DNA damage-inducible protein GADD45 gamma-like [K04402]
- 135239754: growth arrest and DNA damage-inducible protein GADD45 gamma-like [K04402]
- 135239838: growth arrest and DNA damage-inducible protein GADD45 gamma-like isoform X1 [K04402]
- 135252817: growth arrest and DNA damage-inducible protein GADD45 beta-like [K04402]
- gadd45aa (135258357): growth arrest and DNA-damage-inducible, alpha, a [K04402]
- tab1 (135243866): TAK1-binding protein 1 [K04403]
- 135254801: TAK1-binding protein 2 [K04404]
- tab2 (135257368): TAK1-binding protein 2 [K04404]
- ecsit (135263549): evolutionarily conserved signaling intermediate in Toll pathway [K04405]
- 135241212: mitogen-activated protein kinase kinase kinase kinase 4 [K04407; EC 2.7.11.1]
- si:zfos-2326c3.2 (135251702): mitogen-activated protein kinase kinase kinase kinase 4 [K04407; EC 2.7.11.1]
- 135251920: mitogen-activated protein kinase kinase kinase kinase 4 [K04407; EC 2.7.11.1]
- pak1 (135236003): p21-activated kinase 1 [K04409; EC 2.7.11.1]
- 135263172: p21-activated kinase 1 [K04409; EC 2.7.11.1]
- pak2b (135253308): p21-activated kinase 2 [K04410; EC 2.7.11.1]
- 135256759: p21-activated kinase 2 [K04410; EC 2.7.11.1]
- 135237422: serine/threonine kinase 4 [K04411]
- map4k2 (135249973): mitogen-activated protein kinase kinase kinase kinase 2 [K04414; EC 2.7.11.1]
- map4k6 (135262339): mitogen-activated protein kinase kinase kinase kinase 2 [K04414; EC 2.7.11.1]
- map3k8 (135253292): mitogen-activated protein kinase kinase kinase 8 [K04415; EC 2.7.11.25]
- 135233543: mitogen-activated protein kinase kinase kinase 1 [K04416; EC 2.7.11.25]
- map3k1 (135238850): mitogen-activated protein kinase kinase kinase 1 [K04416; EC 2.7.11.25]
- map3k9 (135246302): mitogen-activated protein kinase kinase kinase 9 [K04417; EC 2.7.11.25]
- map3k10 (135236064): mitogen-activated protein kinase kinase kinase 10 [K04418; EC 2.7.11.25]
- map3k2 (135241389): mitogen-activated protein kinase kinase kinase 2 [K04420; EC 2.7.11.25]
- map3k3 (135247974): mitogen-activated protein kinase kinase kinase 3 [K04421; EC 2.7.11.25]
- map3k22 (135252684): mitogen-activated protein kinase kinase kinase 3 [K04421; EC 2.7.11.25]
- 135260947: mitogen-activated protein kinase kinase kinase 3 [K04421; EC 2.7.11.25]
- map3k20a (135250665): sterile alpha motif and leucine zipper containing kinase AZK [K04424; EC 2.7.11.25]
- si:ch211-1i11.3 (135239297): mitogen-activated protein kinase kinase kinase 5 [K04426; EC 2.7.11.25]
- map3k5 (135257380): mitogen-activated protein kinase kinase kinase 5 [K04426; EC 2.7.11.25]
- 135253680: mitogen-activated protein kinase kinase kinase 7 [K04427; EC 2.7.11.25]
- map3k7 (135257333): mitogen-activated protein kinase kinase kinase 7 [K04427; EC 2.7.11.25]
- map3k4 (135245312): mitogen-activated protein kinase kinase kinase 4 [K04428; EC 2.7.11.25]
- 135243835: thousand and one amino acid protein kinase [K04429; EC 2.7.11.1]
- 135249180: thousand and one amino acid protein kinase [K04429; EC 2.7.11.1]
- taok1a (135263422): thousand and one amino acid protein kinase [K04429; EC 2.7.11.1]
- taok3a (135264799): thousand and one amino acid protein kinase [K04429; EC 2.7.11.1]
- map2k7 (135248967): mitogen-activated protein kinase kinase 7 [K04431; EC 2.7.12.2]
- map2k6 (135243376): mitogen-activated protein kinase kinase 6 [K04433; EC 2.7.12.2]
- 135241814: C-Jun-amino-terminal kinase-interacting protein 1-like [K04434]
- 135235083: filamin-A-like [K04437]
- crk (135262559): adapter molecule crk [K04438]
- mapk10 (135240011): mitogen-activated protein kinase 8/9/10 (c-Jun N-terminal kinase) [K04440; EC 2.7.11.24]
- mapk8a (135245359): mitogen-activated protein kinase 8/9/10 (c-Jun N-terminal kinase) [K04440; EC 2.7.11.24]
- mapk8b (135247410): mitogen-activated protein kinase 8/9/10 (c-Jun N-terminal kinase) [K04440; EC 2.7.11.24]
- mapk9 (135249826): mitogen-activated protein kinase 8/9/10 (c-Jun N-terminal kinase) [K04440; EC 2.7.11.24]
- 135263627: mitogen-activated protein kinase 8/9/10 (c-Jun N-terminal kinase) [K04440; EC 2.7.11.24]
- zgc:171775 (135234462): p38 MAP kinase [K04441; EC 2.7.11.24]
- 135234858: p38 MAP kinase [K04441; EC 2.7.11.24]
- mapk13 (135235296): p38 MAP kinase [K04441; EC 2.7.11.24]
- 135238158: p38 MAP kinase [K04441; EC 2.7.11.24]
- mapk12a (135245624): p38 MAP kinase [K04441; EC 2.7.11.24]
- mapk11 (135245625): p38 MAP kinase [K04441; EC 2.7.11.24]
- mapkapk5 (135264634): mitogen-activated protein kinase-activated protein kinase 5 [K04442; EC 2.7.11.1]
- 135233970: mitogen-activated protein kinase-activated protein kinase 2 [K04443; EC 2.7.11.1]
- mapkapk2a (135237727): mitogen-activated protein kinase-activated protein kinase 2 [K04443; EC 2.7.11.1]
- 135234251: mitogen-activated protein kinase-activated protein kinase 3 [K04444; EC 2.7.11.1]
- mapkapk3 (135237843): mitogen-activated protein kinase-activated protein kinase 3 [K04444; EC 2.7.11.1]
- rps6ka5 (135239483): ribosomal protein S6 kinase alpha-5 [K04445; EC 2.7.11.1]
- nfatc1 (135258132): nuclear factor of activated T-cells, cytoplasmic 1 [K04446]
- june (135239539): transcription factor AP-1 [K04448]
- jun (135253802): transcription factor AP-1 [K04448]
- 135240608: cyclic AMP-dependent transcription factor ATF-2 [K04450]
- atf2 (135250679): cyclic AMP-dependent transcription factor ATF-2 [K04450]
- 135251404: tumor protein p53 [K04451]
- tp53 (135263502): tumor protein p53 [K04451]
- ddit3 (135238233): DNA damage-inducible transcript 3 [K04452]
- mef2cb (135233194): MADS-box transcription enhancer factor 2C [K04454]
- mef2ca (135239096): MADS-box transcription enhancer factor 2C [K04454]
- 135235503: heat shock protein beta-1 [K04455]
- 135239587: heat shock protein beta-1 [K04455]
- hspb1 (135263801): heat shock protein beta-1 [K04455]
- si:dkey-1k23.3 (135264808): heat shock protein beta-1 [K04455]
- 135257110: RAC-alpha serine/threonine-protein kinase-like [K04456; EC 2.7.11.1]
- ptprr (135245564): receptor-type tyrosine-protein phosphatase R [K04458; EC 3.1.3.48]
- dusp4 (135239792): dual specificity protein phosphatase 4 [K04459; EC 3.1.3.16, 3.1.3.48]
- ppp5c (135263949): serine/threonine-protein phosphatase 5 [K04460; EC 3.1.3.16]
- ppm1ba (135244893): protein phosphatase 1B [K04461; EC 3.1.3.16]
- 135247525: protein phosphatase 1B [K04461; EC 3.1.3.16]
- mecom (135235767): [histone H3]-lysine9 N-methyltransferase (ecotropic virus integration site 1 protein) [K04462; EC 2.1.1.367]
- mapk7 (135249184): mitogen-activated protein kinase 7 [K04464; EC 2.7.11.24]
- nr4a1 (135234479): nuclear receptor subfamily 4 group A member 1 [K04465]
- 135237474: nuclear receptor subfamily 4 group A member 1 [K04465]
- 135243007: mitogen-activated protein kinase kinase kinase 14 [K04466; EC 2.7.11.25]
- map3k14a (135247786): mitogen-activated protein kinase kinase kinase 14 [K04466; EC 2.7.11.25]
- chuk (135243270): inhibitor of nuclear factor kappa-B kinase subunit alpha [K04467; EC 2.7.11.10]
- nlk2 (135237011): nemo like kinase [K04468; EC 2.7.11.24]
- nlk1 (135243005): nemo like kinase [K04468; EC 2.7.11.24]
- 135262776: nemo like kinase [K04468; EC 2.7.11.24]
- nfkb2 (135244583): nuclear factor of kappa light polypeptide gene enhancer in B-cells 2 [K04469]
- 135247490: nuclear factor of kappa light polypeptide gene enhancer in B-cells 2 [K04469]
- il1b (135239240): interleukin 1 beta [K04519]
- 135264665: interleukin 1 beta [K04519]
- 135243027: insulin [K04526]
- insrb (135252988): insulin receptor [K04527; EC 2.7.10.1]
- 135258087: insulin receptor [K04527; EC 2.7.10.1]
- 135260662: TGF-beta receptor type-1 isoform X1 [K04674; EC 2.7.11.30]
- 135235674: interleukin 1 receptor accessory protein [K04723]
- myd88 (135252686): myeloid differentiation primary response protein MyD88 [K04729]
- irak1 (135235257): interleukin-1 receptor-associated kinase 1 [K04730; EC 2.7.11.1]
- irak4 (135246076): interleukin-1 receptor-associated kinase 4 [K04733; EC 2.7.11.1]
- rela (135250007): transcription factor p65 [K04735]
- 135263556: transcription factor p65 [K04735]
- cacna1bb (135239875): voltage-dependent calcium channel N type alpha-1B [K04849]
- cacna1ba (135265152): voltage-dependent calcium channel N type alpha-1B [K04849]
- cacna1c (135259238): voltage-dependent calcium channel L type alpha-1C [K04850]
- cacna1ea (135253692): voltage-dependent R-type calcium channel subunit alpha-1E [K04852]
- cacna1fb (135234831): voltage-dependent calcium channel L type alpha-1F [K04853]
- 135238129: voltage-dependent calcium channel L type alpha-1F [K04853]
- cacna1g (135248512): voltage-dependent calcium channel T type alpha-1G [K04854]
- 135234879: voltage-dependent calcium channel L type alpha-1S [K04857]
- cacna1sa (135237513): voltage-dependent calcium channel L type alpha-1S [K04857]
- cacna2d2a (135234074): voltage-dependent calcium channel alpha-2/delta-2 [K04859]
- 135237128: voltage-dependent calcium channel alpha-2/delta-2 [K04859]
- cacna2d3a (135234097): voltage-dependent calcium channel alpha-2/delta-3 [K04860]
- 135238567: voltage-dependent calcium channel alpha-2/delta-3 [K04860]
- cacna2d4a (135259239): voltage-dependent calcium channel alpha-2/delta-4 [K04861]
- cacnb2a (135253497): voltage-dependent calcium channel beta-2 [K04863]
- 135261127: voltage-dependent calcium channel beta-2 [K04863]
- 135249034: voltage-dependent calcium channel gamma-1 [K04866]
- 135243039: voltage-dependent calcium channel gamma-2 [K04867]
- cacng2a (135248791): voltage-dependent calcium channel gamma-2 [K04867]
- 135248251: voltage-dependent calcium channel gamma-3 subunit-like [K04868]
- 135249031: voltage-dependent calcium channel gamma-4 [K04869]
- 135249030: voltage-dependent calcium channel gamma-5 [K04870]
- cacng6b (135240674): voltage-dependent calcium channel gamma-6 [K04871]
- 135261563: voltage-dependent calcium channel gamma-6 [K04871]
- cacng7b (135241008): voltage-dependent calcium channel gamma-7 [K04872]
- 135261566: voltage-dependent calcium channel gamma-7 [K04872]
- cacng8b (135240553): voltage-dependent calcium channel gamma-8 [K04873]
- 135261564: voltage-dependent calcium channel gamma-8 [K04873]
- erbb2 (135247979): receptor tyrosine-protein kinase erbB-2 [K05083; EC 2.7.10.1]
- 135237602: receptor tyrosine-protein kinase erbB-3-like isoform X1 [K05084; EC 2.7.10.1]
- 135251772: receptor tyrosine-protein kinase erbB-4-like isoform X1 [K05085; EC 2.7.10.1]
- igf1ra (135241874): insulin-like growth factor 1 receptor [K05087; EC 2.7.10.1]
- 135254961: insulin-like growth factor 1 receptor [K05087; EC 2.7.10.1]
- pdgfrb (135249857): platelet-derived growth factor receptor beta [K05089; EC 2.7.10.1]
- 135263605: platelet-derived growth factor receptor beta [K05089; EC 2.7.10.1]
- csf1ra (135249853): macrophage colony-stimulating factor 1 receptor [K05090; EC 2.7.10.1]
- 135263606: macrophage colony-stimulating factor 1 receptor [K05090; EC 2.7.10.1]
- kita (135254041): proto-oncogene tyrosine-protein kinase Kit [K05091; EC 2.7.10.1]
- kitb (135255989): proto-oncogene tyrosine-protein kinase Kit [K05091; EC 2.7.10.1]
- flt3 (135253049): fms-related tyrosine kinase 3 [K05092; EC 2.7.10.1]
- fgfr2 (135245227): fibroblast growth factor receptor 2 [K05093; EC 2.7.10.1]
- fgfr3 (135254492): fibroblast growth factor receptor 3 [K05094; EC 2.7.10.1]
- 135250267: fibroblast growth factor receptor 4 [K05095; EC 2.7.10.1]
- fgfr4 (135262620): fibroblast growth factor receptor 4 [K05095; EC 2.7.10.1]
- kdrl (135251610): FMS-like tyrosine kinase 1 [K05096; EC 2.7.10.1]
- flt1 (135253051): FMS-like tyrosine kinase 1 [K05096; EC 2.7.10.1]
- flt4 (135250309): FMS-like tyrosine kinase 4 [K05097; EC 2.7.10.1]
- kdr (135254045): kinase insert domain protein receptor [K05098; EC 2.7.10.1]
- 135246050: proto-oncogene tyrosine-protein kinase Met [K05099; EC 2.7.10.1]
- met (135259110): proto-oncogene tyrosine-protein kinase Met [K05099; EC 2.7.10.1]
- 135237744: Eph receptor A2 [K05103; EC 2.7.10.1]
- 135233644: endothelial-specific receptor tyrosine kinase [K05121; EC 2.7.10.1]
- tek (135239231): endothelial-specific receptor tyrosine kinase [K05121; EC 2.7.10.1]
- ret (135244772): proto-oncogene tyrosine-protein kinase Ret [K05126; EC 2.7.10.1]
- vegfba (135250165): vascular endothelial growth factor A [K05448]
- vegfab (135256900): vascular endothelial growth factor A [K05448]
- vegfaa (135258506): vascular endothelial growth factor A [K05448]
- 135249854: vascular endothelial growth factor C-like [K05449]
- vegfc (135254682): vascular endothelial growth factor C [K05449]
- pdgfd (135235698): platelet derived growth factor C/D [K05450]
- 135254830: platelet derived growth factor C/D [K05450]
- pdgfc (135259805): platelet derived growth factor C/D [K05450]
- 135233602: glial cell derived neurotrophic factor [K05452]
- 135234157: macrophage colony-stimulating factor 1 [K05453]
- csf1a (135238395): macrophage colony-stimulating factor 1 [K05453]
- 135246104: insulin-like growth factor 1 [K05459]
- igf1 (135259185): insulin-like growth factor 1 [K05459]
- 135245797: KIT ligand [K05461]
- kitlga (135259101): KIT ligand [K05461]
- efna5b (135233436): ephrin-A [K05462]
- 135239518: ephrin-A [K05462]
- efna2a (135252836): ephrin-A [K05462]
- 135258123: ephrin-A [K05462]
- 135261885: ephrin-A [K05462]
- 135261898: ephrin-A [K05462]
- 135261900: ephrin-A [K05462]
- si:dkey-246i14.3 (135265055): ephrin-A [K05462]
- efna3b (135265076): ephrin-A [K05462]
- efna1b (135265083): ephrin-A [K05462]
- 135260491: angiopoietin 1 [K05465]
- angpt1 (135261786): angiopoietin 1 [K05465]
- angpt2a (135244593): angiopoietin 2 [K05466]
- angpt2b (135261391): angiopoietin 2 [K05466]
- cdc25b (135254513): M-phase inducer phosphatase 2 [K05866; EC 3.1.3.48]
- ppp3r1b (135244354): serine/threonine-protein phosphatase 2B regulatory subunit [K06268]
- 135245063: serine/threonine-protein phosphatase 2B regulatory subunit [K06268]
- ikbkb (135264630): inhibitor of nuclear factor kappa-B kinase subunit beta [K07209; EC 2.7.11.10]
- ikbkg (135238121): inhibitor of nuclear factor kappa-B kinase subunit gamma [K07210]
- zgc:55558 (135243146): GTPase KRas [K07827]
- 135246137: GTPase KRas [K07827]
- nras (135235302): GTPase NRas [K07828]
- 135241950: ras-related protein R-Ras2-like isoform X1 [K07830]
- mrasa (135250446): Ras-related protein M-Ras [K07831]
- rac2 (135242920): Ras-related C3 botulinum toxin substrate 2 [K07860]
- 135262521: neurofibromin 1 [K08052]
- 135236968: Ras GTPase-activating protein 2 [K08053]
- tgfa (135233798): transforming growth factor, alpha [K08774]
- araf (135234757): A-Raf proto-oncogene serine/threonine-protein kinase [K08845; EC 2.7.11.1]
- 135233505: epiregulin [K09784]
- rasgrf2b (135233177): Ras-specific guanine nucleotide-releasing factor 2 [K12326]
- 135239485: Ras-specific guanine nucleotide-releasing factor 2 [K12326]
- rasgrp3 (135244507): RAS guanyl-releasing protein 3 [K12362]
- tgfb5 (135250180): transforming growth factor beta-2 [K13376]
- 135256902: transforming growth factor beta-2 [K13376]
- tgfb2 (135258485): transforming growth factor beta-2 [K13376]
- tgfb3 (135251036): transforming growth factor beta-3 [K13377]
- 135257088: transforming growth factor beta-3 [K13377]
- 135238601: cytosolic phospholipase A2 [K16342; EC 3.1.1.4]
- pla2g4ab (135253170): cytosolic phospholipase A2 [K16342; EC 3.1.1.4]
- pla2g4aa (135256627): cytosolic phospholipase A2 [K16342; EC 3.1.1.4]
- rps6ka4 (135250137): ribosomal protein S6 kinase alpha-4 [K16510; EC 2.7.11.1]
- pgfb (135251426): placenta growth factor [K16859]
- 135257079: placenta growth factor [K16859]
- map3k21 (135245247): mitogen-activated protein kinase kinase kinase MLK4 [K17534; EC 2.7.11.25]
- 135242147: tyrosine-protein phosphatase non-receptor type 5 [K18018; EC 3.1.3.48]
- ptpn5 (135255623): tyrosine-protein phosphatase non-receptor type 5 [K18018; EC 3.1.3.48]
- 135234851: tyrosine-protein phosphatase non-receptor type 7 [K18019; EC 3.1.3.48]
- 135262542: fibroblast growth factor 1 [K18496]
- 135254560: fibroblast growth factor 2 [K18497]
- fgf2 (135259510): fibroblast growth factor 2 [K18497]
- 135243089: classical protein kinase C beta type [K19662; EC 2.7.11.13]
- prkcba (135248252): classical protein kinase C beta type [K19662; EC 2.7.11.13]
- prkcg (135240194): classical protein kinase C gamma type [K19663; EC 2.7.11.13]
- dusp10 (135257750): dual specificity protein phosphatase 10 [K20216; EC 3.1.3.16, 3.1.3.48]
- dusp1 (135250311): dual specificity protein phosphatase 1 [K21278; EC 3.1.3.16, 3.1.3.48]
- 135245546: dual specificity protein phosphatase 6 [K21946; EC 3.1.3.16, 3.1.3.48]
- dusp6 (135259105): dual specificity protein phosphatase 6 [K21946; EC 3.1.3.16, 3.1.3.48]
- 135245592: fibroblast growth factor 23 [K22428]
- fgf23 (135259039): fibroblast growth factor 23 [K22428]
- fgf19 (135242429): fibroblast growth factor 19 [K22603]
- 135252503: neurturin isoform X1 [K25415]
- 135249520: persephin [K25416]

The pathway described above: MAPK signaling pathway - Anguilla rostrata (American eel)
KEGG pathway arot04010
Class: Environmental Information Processing > Signal transduction

The mitogen-activated protein kinase (MAPK) cascade is a highly conserved module that is involved in various cellular functions, including cell proliferation, differentiation and migration. Mammals express at least four distinctly regulated groups of MAPKs, extracellular signal-related kinases (ERK)-1/2, Jun amino-terminal kinases (JNK1/2/3), p38 proteins (p38alpha/beta/gamma/delta) and ERK5, that are activated by specific MAPKKs: MEK1/2 for ERK1/2, MKK3/6 for the p38, MKK4/7 (JNKK1/2) for the JNKs, and MEK5 for ERK5. Each MAPKK, however, can be activated by more than one MAPKKK, increasing the complexity and diversity of MAPK signalling. Presumably each MAPKKK confers responsiveness to distinct stimuli. For example, activation of ERK1/2 by growth factors depends on the MAPKKK c-Raf, but other MAPKKKs may activate ERK1/2 in response to pro-inflammatory stimuli.
